Organism: Vreelandella sedimenti. Proteins placed by automatic annotation (unreviewed entries).

Sub-pathway: S-adenosyl-L-methionine from L-methionine
Step 1 of 1: methionine adenosyltransferase (EC 2.5.1.6). Genes: metK (HZU72_23110, A0A7Z0SQU7)
  L-methionine + ATP + H2O = S-adenosyl-L-methionine + phosphate + diphosphate [RHEA:21080]

Pathway: S-adenosyl-L-methionine biosynthesis (amino-acid biosynthesis) in Vreelandella sedimenti.
